AMP biosynthesis via de novo pathway in Billgrantia gudaonensis

Class: Purine metabolism. Proteins placed by automatic annotation (unreviewed entries).

Sub-pathway: AMP from IMP
Step 1 of 2: adenylosuccinate synthase (EC 6.3.4.4). Genes: purA (SAMN04487954_11434, A0A1G9AMS3)
  IMP + L-aspartate + GTP = N(6)-(1,2-dicarboxyethyl)-AMP + GDP + phosphate + 2 H(+) [RHEA:15753]
Step 2 of 2: adenylosuccinate lyase (EC 4.3.2.2). Genes: SAMN04487954_101117 (A0A1G8MUB4)
  N(6)-(1,2-dicarboxyethyl)-AMP = fumarate + AMP [RHEA:16853]
  (2S)-2-[5-amino-1-(5-phospho-beta-D-ribosyl)imidazole-4-carboxamido]succinate = 5-amino-1-(5-phospho-beta-D-ribosyl)imidazole-4-carboxamide + fumarate [RHEA:23920]
